Organism: Trichinella papuae. Proteins placed by automatic annotation (unreviewed entries).

Member: protein xylosyltransferase (EC 2.4.2.26). Genes: oxt (T10_13075, A0A0V1MYW6)
  L-seryl-[protein] + UDP-alpha-D-xylose = 3-O-(beta-D-xylosyl)-L-seryl-[protein] + UDP + H(+) [RHEA:50192]

Pathway: chondroitin sulfate biosynthesis (glycan metabolism) in Trichinella papuae.
